Pathway: Autophagy - other - Anopheles coustani
KEGG pathway acos04136
Organism: Anopheles coustani (Eukaryotes > Animals > Insects > Diptera)
Projected from a reference pathway through KEGG orthologs, so not all of it need apply to this organism.
Only part of this genome's gene assignments is listed here.
Class: Cellular Processes > Transport and catabolism

Autophagy is a degradative pathway for the removal of cytoplasmic materials in eukaryotic cells, and is characterized by the formation of a double-membrane structure called the autophagosome, either in a housekeeping capacity or during stress and senescence. The process of autophagy could be divided into several stages: induction, vesicle nucleation, elongation and closure, and fusion and digestion. Most essential autophagic machineries are conserved throughout eukaryotes (see map04140 for animals and map04138 for fungi). This map is for other eukaryotes including plants and protists, where autophagy related genes (ATGs) play similar roles in the life cycle. However, autophagy has been relatively less studied in lower eukaryotes.

## Interactions and regulation (reference wiring, genes placed by orthology)
- Key: -> activation, -| inhibition, => induced expression, =| repressed expression, --- binding, -+- dissociation, ..> indirect effect, -/- lost interaction, ... state change.
- raptor --- Tor
- Tor --- Lst8
- the complex of raptor + Tor + Lst8 -| the complex of Atg1 + 131265957 [ATG13] + Atg101 (phosphorylation)
- the complex of raptor + Tor + Lst8 -> Tap42
- Tap42 -> mts
- mts -| the complex of Atg1 + 131265957 [ATG13] + Atg101 (dephosphorylation)
- Atg1 -> 131265957 [ATG13]
- 131265957 [ATG13] --- Atg101
- Pi3K59F -> 1-Phosphatidyl-D-myo-inositol (phosphorylation)
- Atg5 --- Atg12
- Atg16 --- the complex of Atg12 + Atg5
- the complex of Atg16 + Atg12 + Atg5 -> 131271990 [GABARAP] (indirect effect)
- the complex of Atg16 + Atg12 + Atg5 -> Atg3
- Atg3 -> 131271990 [GABARAP]
- Atg4b -> 131271990 [GABARAP]
- Atg4b -| the complex of 131271990 [GABARAP] + Phosphatidylethanolamine
- Atg7 -> Atg12; 131271990 [GABARAP]

## Genes
- Pi3K59F (131266396): phosphatidylinositol 3-kinase [K00914; EC 2.7.1.137]
- mts (131266684): serine/threonine-protein phosphatase 2A catalytic subunit [K04382; EC 3.1.3.16]
- Tor (131266893): serine/threonine-protein kinase mTOR [K07203; EC 2.7.11.1]
- raptor (131262437): regulatory associated protein of mTOR [K07204]
- Lst8 (131269225): target of rapamycin complex subunit LST8 [K08266]
- Atg1 (131260208): serine/threonine-protein kinase ULK2 [K08269; EC 2.7.11.1]
- 131265957: autophagy-related protein 13 [K08331]
- Vps15 (131269278): phosphoinositide-3-kinase, regulatory subunit 4 [K08333; EC 2.7.11.1]
- Atg6 (131260838): beclin [K08334]
- Atg12 (131267643): ubiquitin-like protein ATG12 [K08336]
- Atg7 (131264434): ubiquitin-like modifier-activating enzyme ATG7 [K08337]
- Atg5 (131259880): autophagy-related protein 5 [K08339]
- 131271990: GABA(A) receptor-associated protein [K08341]
- Atg4b (131260715): cysteine protease ATG4D [K08342; EC 3.4.22.-]
- Atg3 (131261056): ubiquitin-like-conjugating enzyme ATG3 [K08343]
- Tap42 (131263283): immunoglobulin-binding protein 1 [K17606]
- Atg16 (131271758): autophagy-related protein 16-1 [K17890]
- 131271994: autophagy-related protein 2 [K17906]
- Atg9 (131260549): autophagy-related protein 9 [K17907]
- Atg101 (131268613): autophagy-related protein 101 [K19730]
